Terpenoid backbone biosynthesis in Merdibacter massiliensis Marseille P3254
Subsystem of AGORA2 Merdibacter massiliensis Marseille P3254, a genome-scale metabolic model of Merdibacter massiliensis Marseille P3254, version 2.01. It holds 14 reactions and 8 genes.
Reactions are grouped by the subsystem they have in other AGORA2 strains.

- Glyceraldehyde 3-phosphate + H+ + Pyruvate → CO2 + 1-deoxy-D-xylulose 5-phosphate in the cytoplasm. 1-deoxy-D-xylulose 5-phosphate synthase (EC 4.1.3.37), encoded by BQ9859_RS00905.
- 1-deoxy-D-xylulose 5-phosphate + H+ + NADPH ⇌ 2-C-methyl-D-erythritol 4-phosphate + NADP+ in the cytoplasm. 1-deoxy-D-xylulose reductoisomerase, reversible (EC 1.1.1.267), encoded by BQ9859_RS00165.
- 2-C-methyl-D-erythritol 4-phosphate + CTP + H+ → 4-(cytidine 5-diphospho)-2-C-methyl-D-erythritol + Diphosphate in the cytoplasm. 2-C-methyl-D-erythritol 4-phosphate cytidylyltransferase (EC 2.7.7.60), encoded by BQ9859_RS05660.
- 4-(cytidine 5-diphospho)-2-C-methyl-D-erythritol + ATP → 2-phospho-4-(cytidine 5-diphospho)-2-C-methyl-D-erythritol + ADP + H+ in the cytoplasm. 4-(cytidine 5-diphospho)-2-C-methyl-D-erythritol kinase (EC 2.7.1.148), encoded by BQ9859_RS03345.
- 2-phospho-4-(cytidine 5-diphospho)-2-C-methyl-D-erythritol → 2-C-methyl-D-erythritol 2,4-cyclodiphosphate + CMP in the cytoplasm. 2-C-methyl-D-erythritol 2,4-cyclodiphosphate synthase (EC 4.6.1.12), encoded by BQ9859_RS02515.
- 2-C-methyl-D-erythritol 2,4-cyclodiphosphate + NADH → 1-hydroxy-2-methyl-2-(E)-butenyl 4-diphosphate + H2O + NAD+ in the cytoplasm. 2C-methyl-D-erythritol 2,4 cyclodiphosphate dehydratase (EC 1.17.7.1), encoded by BQ9859_RS06475.
- 1-hydroxy-2-methyl-2-(E)-butenyl 4-diphosphate + H+ + NADH → Dimethylallyl diphosphate + H2O + NAD+ in the cytoplasm. 1-hydroxy-2-methyl-2-(E)-butenyl 4-diphosphate reductase (dmpp) (EC 1.17.1.2), encoded by BQ9859_RS06455.
- 1-hydroxy-2-methyl-2-(E)-butenyl 4-diphosphate + H+ + NADPH ⇌ Dimethylallyl diphosphate + H2O + NADP+ in the cytoplasm. 4-hydroxy-3-methylbut-2-enyl diphosphate reductase (NADP), reversible (EC 1.17.1.2), encoded by BQ9859_RS06455.
- 1-hydroxy-2-methyl-2-(E)-butenyl 4-diphosphate + H+ + NADH → H2O + Isopentenyl diphosphate + NAD+ in the cytoplasm. 1-hydroxy-2-methyl-2-(E)-butenyl 4-diphosphate reductase (ipdp) (EC 1.17.1.2), encoded by BQ9859_RS06455.
- 2-trans,6-trans,10-trans-geranylgeranyl diphosphate(3-) + Isopentenyl diphosphate → all-trans-Pentaprenyl diphosphate + Diphosphate in the cytoplasm. geranylgeranyltranstransferase (EC 2.5.1.81), encoded by BQ9859_RS10380.
- Isopentenyl diphosphate + all-trans-Pentaprenyl diphosphate → all-trans-Hexaprenyl diphosphate + Diphosphate in the cytoplasm. trans-pentaprenyltranstransferase (EC 2.5.1.90), encoded by BQ9859_RS10380.
- all-trans-Hexaprenyl diphosphate + Isopentenyl diphosphate → all-trans-Heptaprenyl diphosphate + Diphosphate in the cytoplasm. trans-hexaprenyltranstransferase (EC 2.5.1.30), encoded by BQ9859_RS10380 and unknown gene.
- all-trans-Heptaprenyl diphosphate + Isopentenyl diphosphate → all-trans-Octaprenyl diphosphate + Diphosphate in the cytoplasm. all-trans-Heptaprenyltransferase (EC 2.5.1.90), no gene assigned.
- 1-hydroxy-2-methyl-2-(E)-butenyl 4-diphosphate + H+ + NADPH → H2O + Isopentenyl diphosphate + NADP+ in the cytoplasm. isopentenyl-diphosphateNAD(P)+ oxidoreductase (EC 1.17.1.2), encoded by BQ9859_RS06455.

Genes: BQ9859_RS03345, BQ9859_RS06455, BQ9859_RS00165, BQ9859_RS00905, BQ9859_RS10380, BQ9859_RS06475, BQ9859_RS02515, BQ9859_RS05660